Organism: endosymbiont of Tevnia jerichonana (vent Tica). Proteins placed by automatic annotation (unreviewed entries).

Sub-pathway: UDP from UMP (UMPK route)
Step 1 of 1: UMP kinase (EC 2.7.4.22). Genes: pyrH (TevJSym_ba00170, G2FI72)
  UMP + ATP = UDP + ADP [RHEA:24400]

Sub-pathway: CTP from UDP
Step 2 of 2: CTP synthase (glutamine hydrolyzing) (EC 6.3.4.2). Genes: pyrG (TevJSym_au00490, G2FHD9)
  UTP + L-glutamine + ATP + H2O = CTP + L-glutamate + ADP + phosphate + 2 H(+) [RHEA:26426]
  L-glutamine + H2O = L-glutamate + NH4(+) [RHEA:15889]
  UTP + NH4(+) + ATP = CTP + ADP + phosphate + 2 H(+) [RHEA:16597]

Pathway: CTP biosynthesis via de novo pathway (pyrimidine metabolism) in endosymbiont of Tevnia jerichonana (vent Tica).
